Regulon: Scf04696.g26537 targets
Species: Utricularia gibba
Database: PlantRegMap
Method: promoter motif matches that lie in conserved elements or pass the FunTFBS conservation filter

Targets with a functional binding site (FunTFBS) (30):
Scf00003.g711 Scf00003.g712 Scf00019.g2685 Scf00020.g2785 Scf00020.g2786 Scf00020.g2821 Scf00025.g3335 Scf00028.g3541 Scf00072.g6888 Scf00077.g7166 Scf00080.g7337 Scf00094.g8159 Scf00172.g11456 Scf00173.g11487 Scf00173.g11488 Scf00210.g12671 Scf00212.g12726 Scf00277.g14457 Scf00312.g15241 Scf00328.g15572 Scf00453.g17942 Scf00488.g18502 Scf00489.g18530 Scf00516.g18915 Scf00761.g21513
Scf00761.g21514 Scf00769.g21591 Scf00783.g21720 Scf00837.g22123 Scf00871.g22388

Targets with a motif in a conserved element (79):
Scf00001.g180, Scf00004.g744, Scf00010.g1664, Scf00015.g2198, Scf00017.g2406, Scf00017.g2440, Scf00018.g2602, Scf00029.g3710, Scf00050.g5429, Scf00069.g6721, Scf00081.g7434, Scf00083.g7546, Scf00084.g7611, Scf00084.g7613, Scf00086.g7673, Scf00091.g7986, Scf00116.g9262, Scf00117.g9331, Scf00131.g9927, Scf00137.g10161, Scf00140.g10257, Scf00141.g10325, Scf00153.g10734, Scf00154.g10776, Scf00155.g10823,
Scf00164.g11213, Scf00168.g11348, Scf00184.g11796, Scf00187.g11913, Scf00190.g11981, Scf00190.g11982, Scf00195.g12142, Scf00204.g12458, Scf00209.g12621, Scf00212.g12744, Scf00214.g12792, Scf00216.g12883, Scf00217.g12911, Scf00261.g14060, Scf00264.g14127, Scf00278.g14478, Scf00293.g14837, Scf00301.g15017, Scf00314.g15281, Scf00328.g15574, Scf00344.g15914, Scf00354.g16122, Scf00374.g16505, Scf00425.g17443, Scf00431.g17546,
Scf00457.g18016, Scf00462.g18092, Scf00472.g18236, Scf00482.g18378, Scf00490.g18549, Scf00497.g18633, Scf00505.g18752, Scf00554.g19389, Scf00607.g20027, Scf00623.g20169, Scf00643.g20393, Scf00645.g20414, Scf00651.g20477, Scf00667.g20636, Scf00719.g21110, Scf00733.g21255, Scf00733.g21257, Scf00768.g21580, Scf00768.g21581, Scf00840.g22160, Scf00887.g22494, Scf00926.g22762, Scf00940.g22839, Scf00960.g22976, Scf00978.g23075,
Scf01136.g23876, Scf01171.g24031, Scf01232.g24250, Scf01296.g24432
